# Tada3
Organism: Mus musculus (translated from human by orthology)
Evidence: text mining, prediction, high-throughput screens or automatic expansion of pathway diagrams; not curated as such by hand
Identifier: Q8R0L9
Protein name: Transcriptional adapter 3

Text-mined or predicted regulation:
- Kat7 (Histone acetyltransferase KAT7) induces transcription of Tada3 [ExTRI; PMID 11707411]
- Tp53 (Cellular tumor antigen p53) induces transcription of Tada3 [ExTRI; PMID 17452980]
- Transcription factors without a cited paper, each regulates transcription of Tada3: Ctcf, E2f1, Egr1, Ets1, Foxa1, Gata3, Runx1 [PAZAR, DoRothEA confidence D]; Elk1, Zfx [ReMap, DoRothEA confidence D]; Elk4, Ep300, Zbtb7a [ENCODE-proximal]; Sox2, Stat1, Tfap2c [HOCOMOCO, PAZAR, DoRothEA confidence C]; Srf [ENCODE-proximal, ReMap, DoRothEA confidence D]